MapMan bin: Solute transport > carrier-mediated transport > MOP superfamily > MATE family > metabolite transporter (DTX)
Species: Solanum lycopersicum
Database: MapMan bin assignment (PLAZA 5.0)
Identifier: 24.2.4.1.1
Parent bin: Solute transport > carrier-mediated transport > MOP superfamily > MATE family

Genes assigned to this bin (72):
Solyc03g071490.1 LOC101253179 Solyc02g063260.4 LOC101262082 LOC101268373 LOC101257459 LOC101252607 Solyc04g009790.4 LOC101262119 LOC101253801 Solyc10g007077.1 LOC101248172 LOC101265600 LOC101257226 LOC101261785 Solyc03g025240.3 LOC101254682 Solyc02g063270.4 Solyc01g109320.4 Solyc12g019330.3 LOC101251790 LOC101258407 LOC101244327 Solyc08g080310.2 LOC101254860
LOC101243781 LOC101254554 LOC101262995 Solyc08g079730.2 LOC101263312 DDTFR18 Solyc02g091090.4 Solyc07g007480.2 LOC101266418 LOC543899 LOC101266441 LOC101265986 LOC101268678 LOC101245058 LOC101266722 Solyc11g016970.2 Solyc07g006730.4 LOC101265879 LOC101264595 Solyc07g007490.2 LOC101266642 Solyc12g006360.3 LOC101255252 Solyc05g032740.1 Solyc05g008500.3
Solyc03g025220.3 LOC101261991 LOC101265294 Solyc04g074860.4 LOC101256600 LOC101245013 Solyc09g018070.1 LOC101262692 LOC101259583 Solyc03g063730.4 Solyc03g118960.3 Solyc03g112260.2 LOC101250658 Solyc01g094830.4 Solyc10g080340.3 LOC101266567 LOC101266307 LOC101266272 LOC101243940 Solyc10g007073.1 LOC101253395 LOC101265483
